Pathway: Glycosaminoglycan biosynthesis - heparan sulfate / heparin - Rousettus aegyptiacus (Egyptian rousette)
KEGG pathway ray00534
Organism: Rousettus aegyptiacus (Egyptian rousette) (Eukaryotes > Animals > Mammals > Chiroptera)
Derived from the reference map by orthology, which does not show that the pathway is active here.
Class: Metabolism > Glycan biosynthesis and metabolism

[Glycosaminoglycan biosynthesis, linkage tetrasaccharide (module M00057, complete in this genome)]
(1) [Protein]-L-serine => (Xyl)1 (Ser)1. UDP-D-xylose + [Protein]-L-serine <=> UDP + G00154 (R05925, EC 2.4.2.26). Catalysed by protein xylosyltransferase: XYLT1 (107516794), XYLT2 (107517605).
(2) (Xyl)1 (Ser)1 => (Gal)1 (Xyl)1 (Ser)1. UDP-D-galactose + G00154 <=> UDP + G00155 (R05926, EC 2.4.1.133). Catalysed by xylosylprotein 4-beta-galactosyltransferase: B4GALT7 (107517560).
(3) (Gal)1 (Xyl)1 (Ser)1 => (Gal)2 (Xyl)1 (Ser)1. UDP-D-galactose + G00155 <=> UDP + G00156 (R05927, EC 2.4.1.134). Catalysed by galactosylxylosylprotein 3-beta-galactosyltransferase: 107503893, B3GALT6 (107510710).
(4) (Gal)2 (Xyl)1 (Ser)1 => (Gal)2 (GlcA)1 (Xyl)1 (Ser)1. UDP-D-glucuronate + G00156 <=> UDP + G00157 (R05928, EC 2.4.1.135). Catalysed by galactosylgalactosylxylosylprotein 3-beta-glucuronosyltransferase 3: B3GAT3 (107501598).

[Glycosaminoglycan biosynthesis, heparan sulfate backbone (module M00059, complete in this genome)]
(1) (Gal)2 (GlcA)1 (Xyl)1 (Ser)1 => (Gal)2 (GlcA)1 (GlcNAc)1 (Xyl)1 (Ser)1. UDP-N-acetyl-D-glucosamine + G00157 <=> UDP + G00162 (R05930, EC 2.4.1.223). Catalysed by alpha-1,4-N-acetylglucosaminyltransferase EXTL2: EXTL2 (107504389); alpha-1,4-N-acetylglucosaminyltransferase EXTL3: EXTL3 (107510781).
(2) (Gal)2 (GlcA)1 (GlcNAc)1 (Xyl)1 (Ser)1 => (Gal)2 (GlcA)2 (GlcNAc)1 (Xyl)1 (Ser)1. UDP-D-glucuronate + G00162 <=> UDP + G00163 (R05935, EC 2.4.1.225). Catalysed by glucuronyl/N-acetylglucosaminyl transferase EXT1: EXT1 (107507149); glucuronyl/N-acetylglucosaminyl transferase EXT2: EXT2 (107511887).
(3) (Gal)2 (GlcA)2 (GlcNAc)1 (Xyl)1 (Ser)1 => (Gal)2 (GlcA)2 (GlcNAc)2 (Xyl)1 (Ser)1. UDP-N-acetyl-D-glucosamine + G00163 <=> UDP + G00164 (R05936, EC 2.4.1.224). Catalysed by alpha-1,4-N-acetylglucosaminyltransferase EXTL1: EXTL1 (107502529); alpha-1,4-N-acetylglucosaminyltransferase EXTL3: EXTL3.

[Further reactions]
G00164 + UDP-D-glucuronate <=> G00165 + UDP (R10138, EC 2.4.1.225). Catalysed by glucuronyl/N-acetylglucosaminyl transferase EXT1: EXT1; glucuronyl/N-acetylglucosaminyl transferase EXT2: EXT2.
G00165 + UDP-N-acetyl-D-glucosamine <=> G13062 + UDP (R10139, EC 2.4.1.224). Catalysed by glucuronyl/N-acetylglucosaminyl transferase EXT1: EXT1; glucuronyl/N-acetylglucosaminyl transferase EXT2: EXT2.

[Other genes on the map]
HS3ST1 (107501898): heparan sulfate glucosamine 3-O-sulfotransferase 1 [K01024; EC 2.8.2.23]
GLCE (107511425): D-glucuronyl C5-epimerase isoform X1 [K01793; EC 5.1.3.17]
HS2ST1 (107512706): heparan sulfate 2-O-sulfotransferase HS2ST1 [K02513; EC 2.8.2.-]
HS6ST1 (107516886): heparan sulfate 6-O-sulfotransferase HS6ST1 [K02514; EC 2.8.2.-]
NDST1 (107497154): bifunctional heparan sulfate N-deacetylase/N-sulfotransferase 1 [K02576; EC 3.5.1.-, 2.8.2.8]
NDST2 (107498250): bifunctional heparan sulfate N-deacetylase/N-sulfotransferase 2 isoform X1 [K02577; EC 3.5.1.-, 2.8.2.8]
107510889: LOW QUALITY PROTEIN: bifunctional heparan sulfate N-deacetylase/N-sulfotransferase 3-like [K02578; EC 3.5.1.-, 2.8.2.8]
NDST4 (107510868): LOW QUALITY PROTEIN: bifunctional heparan sulfate N-deacetylase/N-sulfotransferase 4-like [K02579; EC 3.5.1.-, 2.8.2.8]
HS3ST2 (107516096): heparan sulfate glucosamine 3-O-sulfotransferase 2 [K07808; EC 2.8.2.29]
HS3ST3A1 (107518996): heparan sulfate glucosamine 3-O-sulfotransferase 3A1 isoform X1 [K07809; EC 2.8.2.30]
HS3ST3B1 (107519021): heparan sulfate glucosamine 3-O-sulfotransferase 3B1 [K07809; EC 2.8.2.30]
HS6ST2 (107501556): heparan sulfate 6-O-sulfotransferase HS6ST2 [K08102; EC 2.8.2.-]
HS6ST3 (107499186): heparan sulfate 6-O-sulfotransferase HS6ST3 [K08103; EC 2.8.2.-]
HS3ST5 (107506297): heparan sulfate glucosamine 3-O-sulfotransferase 5 [K08104; EC 2.8.2.23]

[Modules complete in this genome]
Glycosaminoglycan biosynthesis, linkage tetrasaccharide (M00057)
Glycosaminoglycan biosynthesis, heparan sulfate backbone (M00059)
